Vesicle trafficking > post-Golgi trafficking > vesicle tethering > HOPS/CORVET tethering complexes > HOPS-specific component VPS39
Zostera marina, MapMan bin assignment (PLAZA 5.0)

Identifier: 22.3.4.9.5
Parent bin: Vesicle trafficking > post-Golgi trafficking > vesicle tethering > HOPS/CORVET tethering complexes

Genes assigned to this bin (1):
- Zosma03g21860
